Mitotic G2-G2/M phases

Organism: Plasmodium falciparum
Source: Reactome R-PFA-453274

Inferred computationally, by protein orthology, from the curated human pathway; names of forms and residue numbers follow that pathway's proteins.

PMID: 25128564, 11719058, 23141205

Parent pathway: Cell Cycle, Mitotic
Contains the pathways:
- G2/M Transition

Genes (sub-pathways included) (37): C6KST3, O77396, PF3D7_0205900, PF3D7_0309200, PF3D7_0312300, PF3D7_0319100, PF3D7_0413600, PF3D7_0629800, PF3D7_0912900, PF3D7_1008400, PF3D7_1017900, PF3D7_1030500, PF3D7_1129200, PF3D7_1130400, PF3D7_1211800, PF3D7_1248900, PF3D7_1306400, PF3D7_1311500, PF3D7_1313000, PF3D7_1367000, PF3D7_1368100, PF3D7_1402300, PF3D7_1414000, PF3D7_1466300, PF3D7_1475100, Q7K6A9, Q8I0U7, Q8I261, Q8I6T3, Q8IAR3, Q8IBI3, Q8ID50, Q8IDG2, Q8IDG3, Q8IJT1, Q8IK90, Q8IKC9